One subsystem of Haecon_GEMv0.2 (haecon-GEM), a genome-scale metabolic model of Haemonchus contortus: 465 reactions and 16 genes (part 3 of 3).

323. efflux of AM4N9-cyclosporine into bile
   ATP [cytosol] + H2O [cytosol] + AM4N9 (cyclosporine) [cytosol] → ADP [cytosol] + H+ [cytosol] + Pi [cytosol] + AM4N9 (cyclosporine) [extracellular]
   Evidence: PMID 8361996, 8595701, 3276417, 1788988
   Note: https://link.springer.com/chapter/10.1007/978-1-4419-0840-7_2

324. AM4N9CSitr
   AM4N9 (cyclosporine) [endoplasmic reticulum] ⇌ AM4N9 (cyclosporine) [cytosol]

325. efflux of AM9-cyclosporine into bile
   ATP [cytosol] + H2O [cytosol] + AM9 (cyclosporine) [cytosol] → ADP [cytosol] + H+ [cytosol] + Pi [cytosol] + AM9 (cyclosporine) [extracellular]
   Evidence: PMID 8361996, 8595701, 3276417, 1788988
   Note: https://link.springer.com/chapter/10.1007/978-1-4419-0840-7_2

326. efflux of AM9 (cyclosporine) into portal blood
   AM9 (cyclosporine) [cytosol] ⇌ AM9 (cyclosporine) [extracellular]
   Evidence: PMID 8849485, 1389941, 8361996, 8595701

327. 2HATVACIDitr
   2-hydroxy-atorvastatin-acid / ortho-hydroxy-atorvastatin acid [endoplasmic reticulum] ⇌ 2-hydroxy-atorvastatin-acid / ortho-hydroxy-atorvastatin acid [cytosol]

328. conversion of 2-hydroxy-atorvastatin-acid to its lactone form in hepatocytes
   ATP + 2-hydroxy-atorvastatin-acid / ortho-hydroxy-atorvastatin acid → AMP + PPi + 2-hydroxy-atorvastatin-lactone / ortho-hydroxy-atorvastatin lactone  (cytosol)
   Evidence: PMID 11038166, 14531725, 11950779

329. conversion of 2-hydroxy-atorvastatin-lactone to its acid form in hepatocytes, EC 3.1.1.2
   H2O + 2-hydroxy-atorvastatin-lactone / ortho-hydroxy-atorvastatin lactone → H+ + 2-hydroxy-atorvastatin-acid / ortho-hydroxy-atorvastatin acid  (cytosol)
   Genes: V3C99_006365
   Evidence: PMID 11038166, 14531725, 11950779

330. efflux of 2-hydroxy-atorvastatin-acid into bile
   ATP [cytosol] + H2O [cytosol] + 2-hydroxy-atorvastatin-acid / ortho-hydroxy-atorvastatin acid [cytosol] → ADP [cytosol] + H+ [cytosol] + Pi [cytosol] + 2-hydroxy-atorvastatin-acid / ortho-hydroxy-atorvastatin acid [extracellular]
   Genes: V3C99_006669 or V3C99_017265
   Evidence: PMID 17470524, 16258024

331. efflux of 2-hydroxy-atorvastatin-acid into portal blood
   2-hydroxy-atorvastatin-acid / ortho-hydroxy-atorvastatin acid [cytosol] ⇌ 2-hydroxy-atorvastatin-acid / ortho-hydroxy-atorvastatin acid [extracellular]
   Evidence: PMID 14531725, 9804052, 12036392, 18720283

332. efflux of 2-hydroxy-atorvastatin-lactone into bile
   ATP [cytosol] + H2O [cytosol] + 2-hydroxy-atorvastatin-lactone / ortho-hydroxy-atorvastatin lactone [cytosol] → ADP [cytosol] + H+ [cytosol] + Pi [cytosol] + 2-hydroxy-atorvastatin-lactone / ortho-hydroxy-atorvastatin lactone [extracellular]
   Genes: V3C99_006669 or V3C99_017265
   Evidence: PMID 17470524, 16258024

333. efflux of 2-hydroxy-atorvastatin-lactone into portal blood
   2-hydroxy-atorvastatin-lactone / ortho-hydroxy-atorvastatin lactone [cytosol] ⇌ 2-hydroxy-atorvastatin-lactone / ortho-hydroxy-atorvastatin lactone [extracellular]
   Evidence: PMID 14531725, 9804052, 12036392, 18720283

334. demethylation of 13-O-desmethyl-tacrolimus to 13,31-O-Didesmethyl-tacrolimus in hepatocytes
   H+ + SAH + 13-O-desmethyl tacrolimus, 13-DMT or M-I → SAM + 13,31-O-Didesmethyl-tacrolimus  (endoplasmic reticulum)
   Evidence: PMID 12190331, 7536652, 17965516

335. 13HTACRitr
   13,31-O-Didesmethyl-tacrolimus [endoplasmic reticulum] ⇌ 13,31-O-Didesmethyl-tacrolimus [cytosol]

336. efflux of 13,31-O-Didesmethyl-tacrolimus into bile
   ATP [cytosol] + H2O [cytosol] + 13,31-O-Didesmethyl-tacrolimus [cytosol] → ADP [cytosol] + H+ [cytosol] + Pi [cytosol] + 13,31-O-Didesmethyl-tacrolimus [extracellular]
   Evidence: PMID 10348790, 17965516, 12190331, 7534100

337. exit of 13,31-O-Didesmethyl-tacrolimus into hepatic vein
   13,31-O-Didesmethyl-tacrolimus [cytosol] → 13,31-O-Didesmethyl-tacrolimus [extracellular]
   Evidence: PMID 10348790, 17965516, 12190331, 7534100

338. demethylation of 31-O-desmethyl-tacrolimus to 13,31-O-Didesmethyl-tacrolimus in hepatocytes
   H+ + SAH + 31-DMT or M-II, 31-O-desmethyl tacrolimus → SAM + 13,31-O-Didesmethyl-tacrolimus  (endoplasmic reticulum)
   Evidence: PMID 12190331, 7536652, 17965516

339. demthylation of tacrolimus to 13-O-desmethyl tacrolimus in hepatocytes
   H+ + SAH + Tacrolimus → SAM + 13-O-desmethyl tacrolimus, 13-DMT or M-I  (endoplasmic reticulum)
   Evidence: PMID 16501005, 12190331, 7536652, 1382896

340. demthylation of 13-O-desmethyl tacrolimus to 13,15-O-didesmethyl tacrolimus in hepatocytes
   H+ + SAH + 13-O-desmethyl tacrolimus, 13-DMT or M-I → SAM + 13,15-O-didesmethyl tacrolimus  (endoplasmic reticulum)
   Evidence: PMID 16501005, 12190331, 7536652, 1382896

341. 1513TACRitr
   13,15-O-didesmethyl tacrolimus [endoplasmic reticulum] ⇌ 13,15-O-didesmethyl tacrolimus [cytosol]

342. efflux of 13,15-O-didesmethyl tacrolimus into intestinal lumen by ABC transporter
   ATP [cytosol] + H2O [cytosol] + 13,15-O-didesmethyl tacrolimus [cytosol] → ADP [cytosol] + H+ [cytosol] + Pi [cytosol] + 13,15-O-didesmethyl tacrolimus [extracellular]
   Evidence: PMID 12190331

343. exit of 13,15-O-didesmethyl tacrolimus into portal blood
   13,15-O-didesmethyl tacrolimus [cytosol] ⇌ 13,15-O-didesmethyl tacrolimus [extracellular]
   Evidence: PMID 12676880, 8732283

344. 13DMTitr
   13-O-desmethyl tacrolimus, 13-DMT or M-I [endoplasmic reticulum] ⇌ 13-O-desmethyl tacrolimus, 13-DMT or M-I [cytosol]

345. efflux of 13-O-desmethyl tacrolimus into intestinal lumen by ABC transporter
   ATP [cytosol] + H2O [cytosol] + 13-O-desmethyl tacrolimus, 13-DMT or M-I [cytosol] → ADP [cytosol] + H+ [cytosol] + Pi [cytosol] + 13-O-desmethyl tacrolimus, 13-DMT or M-I [extracellular]
   Evidence: PMID 12190331

346. exit of 13-O-desmethyl tacrolimus into portal blood
   13-O-desmethyl tacrolimus, 13-DMT or M-I [cytosol] ⇌ 13-O-desmethyl tacrolimus, 13-DMT or M-I [extracellular]
   Evidence: PMID 12676880, 8732283

347. demthylation of 15-O-desmethyl tacrolimus to 13,15-O-didesmethyl tacrolimus in hepatocytes
   H+ + SAH + 15-DMT or M-III, 15-O-desmethyl tacrolimus → SAM + 13,15-O-didesmethyl tacrolimus  (endoplasmic reticulum)
   Evidence: PMID 12190331, 7536652, 17965516

348. demethylation of 15-O-desmethyl tacrolimus to 15, 31-O-Didesmethyl-tacrolimus in hepatocytes
   H+ + SAH + 15-DMT or M-III, 15-O-desmethyl tacrolimus → SAM + 15,31-O-Didesmethyl-tacrolimus  (endoplasmic reticulum)
   Evidence: PMID 12190331, 7536652, 17965516

349. 1531TACRitr
   15,31-O-Didesmethyl-tacrolimus [endoplasmic reticulum] ⇌ 15,31-O-Didesmethyl-tacrolimus [cytosol]

350. efflux of 15, 31-O-Didesmethyl-tacrolimus into bile
   ATP [cytosol] + H2O [cytosol] + 15,31-O-Didesmethyl-tacrolimus [cytosol] → ADP [cytosol] + H+ [cytosol] + Pi [cytosol] + 15,31-O-Didesmethyl-tacrolimus [extracellular]
   Evidence: PMID 10348790, 17965516, 12190331, 7534100

351. exit of 15, 31-O-Didesmethyl-tacrolimus into hepatic vein
   15,31-O-Didesmethyl-tacrolimus [cytosol] → 15,31-O-Didesmethyl-tacrolimus [extracellular]
   Evidence: PMID 10348790, 17965516, 12190331, 7534100

352. demethylation of 31-O-desmethyl tacrolimus to 15, 31-O-Didesmethyl-tacrolimus in hepatocytes
   H+ + SAH + 31-DMT or M-II, 31-O-desmethyl tacrolimus → SAM + 15,31-O-Didesmethyl-tacrolimus  (endoplasmic reticulum)
   Evidence: PMID 12190331, 7536652, 17965516

353. demethylation of tacrolimus to 15-O-desmethyl tacrolimus in hepatocytes
   H+ + SAH + Tacrolimus → SAM + 15-DMT or M-III, 15-O-desmethyl tacrolimus  (endoplasmic reticulum)
   Evidence: PMID 16501005, 12190331, 7536652, 1382896

354. 15DMTitr
   15-DMT or M-III, 15-O-desmethyl tacrolimus [endoplasmic reticulum] ⇌ 15-DMT or M-III, 15-O-desmethyl tacrolimus [cytosol]

355. efflux of 15-O-desmethyl tacrolimus into intestinal lumen by ABC transporter
   ATP [cytosol] + H2O [cytosol] + 15-DMT or M-III, 15-O-desmethyl tacrolimus [cytosol] → ADP [cytosol] + H+ [cytosol] + Pi [cytosol] + 15-DMT or M-III, 15-O-desmethyl tacrolimus [extracellular]
   Evidence: PMID 12190331

356. exit of 15-O-desmethyl tacrolimus into portal blood
   15-DMT or M-III, 15-O-desmethyl tacrolimus [cytosol] ⇌ 15-DMT or M-III, 15-O-desmethyl tacrolimus [extracellular]
   Evidence: PMID 12676880, 8732283

357. demethylation of tacrolimus to 31-O-desmethyl tacrolimus in hepatocytes
   H+ + SAH + Tacrolimus → SAM + 31-DMT or M-II, 31-O-desmethyl tacrolimus  (endoplasmic reticulum)
   Evidence: PMID 16501005, 12190331, 7536652, 1382896

358. 31DMTitr
   31-DMT or M-II, 31-O-desmethyl tacrolimus [endoplasmic reticulum] ⇌ 31-DMT or M-II, 31-O-desmethyl tacrolimus [cytosol]

359. efflux of 31-O-desmethyl tacrolimus into intestinal lumen by ABC transporter
   ATP [cytosol] + H2O [cytosol] + 31-DMT or M-II, 31-O-desmethyl tacrolimus [cytosol] → ADP [cytosol] + H+ [cytosol] + Pi [cytosol] + 31-DMT or M-II, 31-O-desmethyl tacrolimus [extracellular]
   Evidence: PMID 12190331

360. exit of 31-O-desmethyl tacrolimus into portal blood
   31-DMT or M-II, 31-O-desmethyl tacrolimus [cytosol] ⇌ 31-DMT or M-II, 31-O-desmethyl tacrolimus [extracellular]
   Evidence: PMID 12676880, 8732283

361. isomerization of pravastatin to 3-alpha-iso-pravastatin in hepatocytes
   pravastatin → 3-alpha-iso-pravastatin  (cytosol)
   Evidence: PMID 9929499, 1680649, 11192473, 9804052

362. excretion of 4-beta-OH-gliclazide into bile
   ATP [cytosol] + H2O [cytosol] + 4-beta-OH-gliclazide [cytosol] → ADP [cytosol] + H+ [cytosol] + Pi [cytosol] + 4-beta-OH-gliclazide [extracellular]
   Evidence: PMID 1794262

363. excretion of 4-beta-OH-gliclazide into hepatic vein
   4-beta-OH-gliclazide [cytosol] ⇌ 4-beta-OH-gliclazide [extracellular]
   Evidence: PMID 8825191

364. oxidation of gliclazide to 4-beta-OH-gliclazide in hepatocytes
   H+ + NADPH + O2 + Gliclazide → H2O + NADP+ + 4-beta-OH-gliclazide  (endoplasmic reticulum)
   Evidence: PMID 18204476, 1794262, 17517049, 8825191, 3984386

365. 4BHGLZitr
   4-beta-OH-gliclazide [endoplasmic reticulum] ⇌ 4-beta-OH-gliclazide [cytosol]

366. excretion of 6-alpha-OH-gliclazide into bile
   ATP [cytosol] + H2O [cytosol] + 6-alpha-OH-gliclazide [cytosol] → ADP [cytosol] + H+ [cytosol] + Pi [cytosol] + 6-alpha-OH-gliclazide [extracellular]
   Evidence: PMID 1794262

367. excretion of 6-alpha-OH-gliclazide into hepatic vein
   6-alpha-OH-gliclazide [cytosol] ⇌ 6-alpha-OH-gliclazide [extracellular]
   Evidence: PMID 8825191

368. oxidation of gliclazide to 6-alpha-OH-gliclazide in hepatocytes
   H+ + NADPH + O2 + Gliclazide → H2O + NADP+ + 6-alpha-OH-gliclazide  (endoplasmic reticulum)
   Evidence: PMID 18204476, 1794262, 17517049, 8825191, 3984386

369. 6AHGLZitr
   6-alpha-OH-gliclazide [endoplasmic reticulum] ⇌ 6-alpha-OH-gliclazide [cytosol]

370. efflux of 6-epipravastatin into bile
   ATP [cytosol] + H2O [cytosol] + 6-epipravastatin [cytosol] → ADP [cytosol] + H+ [cytosol] + Pi [cytosol] + 6-epipravastatin [extracellular]
   Genes: V3C99_017265
   Evidence: PMID 16714062, 17177112

371. 6-epi-pravastatin exit into portal blood
   6-epipravastatin [cytosol] ⇌ 6-epipravastatin [extracellular]
   Evidence: PMID 11192473

372. isomerization of pravastatin to 6-epi-pravastatin in hepatocytes
   pravastatin → 6-epipravastatin  (cytosol)
   Evidence: PMID 9929499, 1680649, 11192473, 9804052

373. excretion of 7-alpha-OH-gliclazide into bile
   ATP [cytosol] + H2O [cytosol] + 7-alpha-OH-gliclazide [cytosol] → ADP [cytosol] + H+ [cytosol] + Pi [cytosol] + 7-alpha-OH-gliclazide [extracellular]
   Evidence: PMID 1794262

374. excretion of 7-alpha-OH-gliclazide into hepatic vein
   7-alpha-OH-gliclazide [cytosol] ⇌ 7-alpha-OH-gliclazide [extracellular]
   Evidence: PMID 8825191

375. oxidation of gliclazide to 7-alpha-OH-gliclazide in hepatocytes
   H+ + NADPH + O2 + Gliclazide → H2O + NADP+ + 7-alpha-OH-gliclazide  (endoplasmic reticulum)
   Evidence: PMID 18204476, 1794262, 17517049, 8825191, 3984386

376. 7AHGLZitr
   7-alpha-OH-gliclazide [endoplasmic reticulum] ⇌ 7-alpha-OH-gliclazide [cytosol]

377. efflux of acetaminophen by P-gp from the enterocytes into lumen, EC 3.6.3.44
   ATP [cytosol] + H2O [cytosol] + acetaminophen/paracetamol [cytosol] → ADP [cytosol] + H+ [cytosol] + Pi [cytosol] + acetaminophen/paracetamol [extracellular]
   Genes: V3C99_006669
   Evidence: PMID 16930294, 20955690

378. uptake of acetaminophen by enterocytes
   acetaminophen/paracetamol [extracellular] ⇌ acetaminophen/paracetamol [cytosol]
   Evidence: PMID 8165189, 34689

379. ACMPitr
   acetaminophen/paracetamol [cytosol] ⇌ acetaminophen/paracetamol [endoplasmic reticulum]

380. NAPQIhr
   H+ + NADPH + O2 + acetaminophen/paracetamol → 2 H2O + NADP+ + NAPQI  (endoplasmic reticulum)

381. TMACMPhr
   5 H+ + 6 NADPH + O2 + SAM + NAPQI + PAPS → 5 H2O + 6 NADP+ + SAH + thiomethyl-conjugate-acetaminophen + PAP  (endoplasmic reticulum)

382. glucuronidation of thiomethyl-acetaminophen conjugate in hepatocytes
   UDP-glucuronate + thiomethyl-conjugate-acetaminophen → H+ + UDP + glucuronide-thiomethyl-acetaminophen conjugate  (endoplasmic reticulum)
   Evidence: PMID 1026559

383. formation of thiomethyl-sulphoxide-conjugate of acetaminophen in hepatocytes
   H+ + NADPH + O2 + thiomethyl-conjugate-acetaminophen → H2O + NADP+ + thiomethyl-sulphoxide-conjugate-acetaminophen  (endoplasmic reticulum)
   Evidence: PMID 11215692

384. glucuronidation of thiomethyl-sulphoxide-conjugate of acetaminophen in hepatocytes
   UDP-glucuronate + thiomethyl-sulphoxide-conjugate-acetaminophen → H+ + UDP + thiomethyl-sulphoxide-acetaminophen-glucuronide  (endoplasmic reticulum)
   Evidence: PMID 1026559

385. THSACMPitr
   thiomethyl-sulphoxide-conjugate-acetaminophen [endoplasmic reticulum] ⇌ thiomethyl-sulphoxide-conjugate-acetaminophen [cytosol]

386. TMACMPitr
   thiomethyl-conjugate-acetaminophen [endoplasmic reticulum] ⇌ thiomethyl-conjugate-acetaminophen [cytosol]

387. uptake of acetaminophen by the hepatocytes
   ATP [cytosol] + H2O [cytosol] + acetaminophen/paracetamol [extracellular] → ADP [cytosol] + H+ [cytosol] + Pi [cytosol] + acetaminophen/paracetamol [cytosol]
   Genes: V3C99_008832
   Note: https://link.springer.com/chapter/10.1007/978-1-4419-0840-7_2

388. uptake of acetaminophen-glutathione-conjugate into the enterocytes
   acetaminophen-glutathione-conjugate [extracellular] ⇌ acetaminophen-glutathione-conjugate [cytosol]
   Evidence: PMID 533560

389. efflux of acetaminophen-glutathione-conjugate from enterocytes into portal blood
   ATP [cytosol] + H2O [cytosol] + acetaminophen-glutathione-conjugate [cytosol] → ADP [cytosol] + H+ [cytosol] + Pi [cytosol] + acetaminophen-glutathione-conjugate [extracellular]
   Genes: V3C99_008832
   Note: https://link.springer.com/chapter/10.1007/978-1-4419-0840-7_2

390. uptake of acetaminophen-glutathione-conjugate by the hepatocytes
   ATP [cytosol] + H2O [cytosol] + acetaminophen-glutathione-conjugate [extracellular] → ADP [cytosol] + H+ [cytosol] + Pi [cytosol] + acetaminophen-glutathione-conjugate [cytosol]
   Genes: V3C99_008832
   Note: https://link.springer.com/chapter/10.1007/978-1-4419-0840-7_2

391. ACMPGLUTitr
   acetaminophen-glutathione-conjugate [cytosol] ⇌ acetaminophen-glutathione-conjugate [endoplasmic reticulum]

392. ACMPGLUTTRsc
   acetaminophen-glutathione-conjugate → glutamate + cysteine-conjugate-acetaminophen + glycine  (endoplasmic reticulum)

393. GLYitr
   glycine [endoplasmic reticulum] ⇌ glycine [cytosol]

394. CYSACMPitr
   cysteine-conjugate-acetaminophen [endoplasmic reticulum] ⇌ cysteine-conjugate-acetaminophen [cytosol]

395. acetylation of cysteine-conjugate-acetaminophen in hepatocytes
   acetyl-CoA + cysteine-conjugate-acetaminophen → CoA + H+ + acetaminophen-mercapturate-conjugate/N-acetyl-cysteine-acetaminophen  (cytosol)
   Evidence: PMID 11215692

396. efflux of acetaminophen-mercapturate-conjugate from enterocytes into portal blood
   ATP [cytosol] + H2O [cytosol] + acetaminophen-mercapturate-conjugate/N-acetyl-cysteine-acetaminophen [cytosol] → ADP [cytosol] + H+ [cytosol] + Pi [cytosol] + acetaminophen-mercapturate-conjugate/N-acetyl-cysteine-acetaminophen [extracellular]
   Genes: V3C99_008832
   Note: https://link.springer.com/chapter/10.1007/978-1-4419-0840-7_2

397. uptake of acetaminophen-mercapturate-conjugate by the hepatocytes
   ATP [cytosol] + H2O [cytosol] + acetaminophen-mercapturate-conjugate/N-acetyl-cysteine-acetaminophen [extracellular] → ADP [cytosol] + H+ [cytosol] + Pi [cytosol] + acetaminophen-mercapturate-conjugate/N-acetyl-cysteine-acetaminophen [cytosol]
   Genes: V3C99_008832
   Note: https://link.springer.com/chapter/10.1007/978-1-4419-0840-7_2

398. efflux of cysteine-conjugate-acetaminophen into hepatic vein
   ATP [cytosol] + H2O [cytosol] + cysteine-conjugate-acetaminophen [cytosol] → ADP [cytosol] + H+ [cytosol] + Pi [cytosol] + cysteine-conjugate-acetaminophen [extracellular]
   Evidence: PMID 1026559, 11215692

399. oxidation of AM1c to AM1Ac in hepatocytes (alternative mechanism)
   O2 + AM1c (cyclosporine) → H+ + H2O + AM1Ac (cyclosporine)  (endoplasmic reticulum)
   Evidence: PMID 8595701, 8361996

400. demethylation of AM1c9 to AM1c4N9 in hepatocytes (alternative mechanism)
   H+ + SAH + AM1c9 (cyclosporine) → SAM + AM1c4N9 (cyclosporine)  (cytosol)
   Evidence: PMID 8595701, 8361996

401. efflux of AM1c4N9-cyclosporine into bile
   ATP [cytosol] + H2O [cytosol] + AM1c4N9 (cyclosporine) [cytosol] → ADP [cytosol] + H+ [cytosol] + Pi [cytosol] + AM1c4N9 (cyclosporine) [extracellular]
   Evidence: PMID 1788988, 8361996, 8595701, 3276417
   Note: https://link.springer.com/chapter/10.1007/978-1-4419-0840-7_2

402. oxidation of AM1c to AM1c9 in hepatocytes (alternative mechanism)
   H+ + NADPH + O2 + AM1c (cyclosporine) → H2O + NADP+ + AM1c9 (cyclosporine)  (endoplasmic reticulum)
   Evidence: PMID 8595701, 8361996

403. AM1C9CSitr
   AM1c9 (cyclosporine) [endoplasmic reticulum] ⇌ AM1c9 (cyclosporine) [cytosol]

404. efflux of AM1c9-cyclosporine into bile
   ATP [cytosol] + H2O [cytosol] + AM1c9 (cyclosporine) [cytosol] → ADP [cytosol] + H+ [cytosol] + Pi [cytosol] + AM1c9 (cyclosporine) [extracellular]
   Evidence: PMID 8361996, 8595701, 3276417, 1788988
   Note: https://link.springer.com/chapter/10.1007/978-1-4419-0840-7_2

405. efflux of AM1c9-cyclosporine into hepatic vein
   AM1c9 (cyclosporine) [cytosol] ⇌ AM1c9 (cyclosporine) [extracellular]
   Evidence: PMID 8361996, 8595701, 3276417, 1788988
   Note: https://link.springer.com/chapter/10.1007/978-1-4419-0840-7_2

406. oxidation of cyclosporine to AM1c in hepatocytes
   H+ + NADPH + O2 + cyclosporine → H2O + NADP+ + AM1c (cyclosporine)  (endoplasmic reticulum)
   Evidence: PMID 8361996, 2568911, 10503812

407. glucuronidation of AM1c in hepatocytes
   UDP-glucuronate + AM1c (cyclosporine) → H+ + UDP + AM1c-glucuronide (cyclosporine)  (endoplasmic reticulum)
   Evidence: PMID 8361996

408. AM1CCSitr
   AM1c (cyclosporine) [endoplasmic reticulum] ⇌ AM1c (cyclosporine) [cytosol]

409. efflux of AM1c-cyclosporine into bile
   ATP [cytosol] + H2O [cytosol] + AM1c (cyclosporine) [cytosol] → ADP [cytosol] + H+ [cytosol] + Pi [cytosol] + AM1c (cyclosporine) [extracellular]
   Evidence: PMID 8361996, 8595701, 3276417, 1788988
   Note: https://link.springer.com/chapter/10.1007/978-1-4419-0840-7_2

410. efflux of AM1c-cyclosporine into hepatic vein
   AM1c (cyclosporine) [cytosol] ⇌ AM1c (cyclosporine) [extracellular]
   Evidence: PMID 8361996, 8595701, 3276417, 1788988
   Note: https://link.springer.com/chapter/10.1007/978-1-4419-0840-7_2

411. oxidation of AM4N to AM4N9 in hepatocytes
   H+ + NADPH + O2 + AM4N (cyclosporine) → H2O + NADP+ + AM4N9 (cyclosporine)  (endoplasmic reticulum)
   Evidence: PMID 8361996, 2568911, 10503812

412. demethylation of cyclosporine to AM4N in hepatocytes
   H+ + SAH + cyclosporine → SAM + AM4N (cyclosporine)  (cytosol)
   Evidence: PMID 8361996, 2568911, 10503812

413. efflux of AM4N-cyclosporine into bile
   ATP [cytosol] + H2O [cytosol] + AM4N (cyclosporine) [cytosol] → ADP [cytosol] + H+ [cytosol] + Pi [cytosol] + AM4N (cyclosporine) [extracellular]
   Evidence: PMID 8361996, 8595701, 3276417, 1788988
   Note: https://link.springer.com/chapter/10.1007/978-1-4419-0840-7_2

414. efflux of AM4N (cyclosporine) into portal blood
   AM4N (cyclosporine) [cytosol] ⇌ AM4N (cyclosporine) [extracellular]
   Evidence: PMID 8849485, 1389941, 8361996, 8595701

415. AM4NCSitr
   AM4N (cyclosporine) [cytosol] ⇌ AM4N (cyclosporine) [endoplasmic reticulum]

416. conversion of lactone to acid form of atorvastatin in hepatocytes, EC 3.1.1.2
   H2O + atorvastatin-lactone → H+ + atorvastatin-acid  (cytosol)
   Genes: V3C99_006365
   Evidence: PMID 11038166, 14531725, 11950779

417. passive diffusion of atorvastatin into enterocytes
   atorvastatin-acid [extracellular] ⇌ atorvastatin-acid [cytosol]
   Evidence: PMID 21710988, 14531725

418. efflux of atorvastatin acid by P-gp from the enterocytes into lumen, EC 3.6.3.44
   ATP [cytosol] + H2O [cytosol] + atorvastatin-acid [cytosol] → ADP [cytosol] + H+ [cytosol] + Pi [cytosol] + atorvastatin-acid [extracellular]
   Genes: V3C99_006669
   Evidence: PMID 10751037, 15616150

419. lactonization of atorvastatin in hepatocytes
   ATP + atorvastatin-acid → AMP + PPi + atorvastatin-lactone  (cytosol)
   Evidence: PMID 11038166, 14531725, 11950779

420. passive diffusion of atorvastatin lactone into hepatocytes
   atorvastatin-lactone [extracellular] ⇌ atorvastatin-lactone [cytosol]
   Evidence: PMID 21710988, 14531725

421. efflux of atorvastatin lactone by P-gp from the enterocytes into lumen, EC 3.6.3.44
   ATP [cytosol] + H2O [cytosol] + atorvastatin-lactone [cytosol] → ADP [cytosol] + H+ [cytosol] + Pi [cytosol] + atorvastatin-lactone [extracellular]
   Genes: V3C99_006669
   Evidence: PMID 15616150

422. cerivastatin uptake by hepatocytes by active transport
   ATP [cytosol] + H2O [cytosol] + cerivastatin [extracellular] → ADP [cytosol] + H+ [cytosol] + Pi [cytosol] + cerivastatin [cytosol]
   Evidence: PMID 10976657

423. efflux of cerivastatin by P-gp or BCRP from the enterocytes into lumen, EC 3.6.3.44
   ATP [cytosol] + H2O [cytosol] + cerivastatin [cytosol] → ADP [cytosol] + H+ [cytosol] + Pi [cytosol] + cerivastatin [extracellular]
   Genes: V3C99_006669
   Evidence: PMID 20103563

424. cerivastatin uptake by enterocytes
   cerivastatin [extracellular] ⇌ cerivastatin [cytosol]
   Evidence: PMID 10976657

425. CRVSitr
   cerivastatin [cytosol] ⇌ cerivastatin [endoplasmic reticulum]

426. uptake of cyclosporine by the enterocytes
   cyclosporine [extracellular] ⇌ cyclosporine [cytosol]
   Evidence: PMID 1540489

427. efflux of cyclosporine by P-gp from the enterocytes into lumen, EC 3.6.3.44
   ATP [cytosol] + H2O [cytosol] + cyclosporine [cytosol] → ADP [cytosol] + H+ [cytosol] + Pi [cytosol] + cyclosporine [extracellular]
   Genes: V3C99_006669
   Evidence: PMID 20103563

428. CSAitr
   cyclosporine [cytosol] ⇌ cyclosporine [endoplasmic reticulum]

429. excretion of dehydro-gliclazide into bile
   ATP [cytosol] + H2O [cytosol] + dehydro-gliclazide [cytosol] → ADP [cytosol] + H+ [cytosol] + Pi [cytosol] + dehydro-gliclazide [extracellular]
   Evidence: PMID 1794262

430. excretion of dehydro-gliclazide into hepatic vein
   dehydro-gliclazide [cytosol] ⇌ dehydro-gliclazide [extracellular]
   Evidence: PMID 8825191

431. dehydrogenation of gliclazide to dehydro-gliclazide in hepatocytes
   NADP+ + Gliclazide → H+ + NADPH + dehydro-gliclazide  (cytosol)
   Evidence: PMID 8825191

432. formation of epoxy derivative of tacrolimus in hepatocytes
   3 H+ + O2 + 3 SAH + Tacrolimus → 3 SAM + 31-O-Desmethyl,19-Hydroxy,37, 39-Epoxy-tacrolimus  (endoplasmic reticulum)
   Evidence: PMID 12190331, 7536652, 17965516, 16501005

433. excretion of gliclazide into bile
   ATP [cytosol] + H2O [cytosol] + Gliclazide [cytosol] → ADP [cytosol] + H+ [cytosol] + Pi [cytosol] + Gliclazide [extracellular]
   Evidence: PMID 1794262

434. uptake of gliclazide into enterocytes
   Gliclazide [extracellular] ⇌ Gliclazide [cytosol]
   Evidence: PMID 18844675, 1794262

435. GLZitr
   Gliclazide [cytosol] ⇌ Gliclazide [endoplasmic reticulum]

436. reconversion of open acid form to lactone form of lovastatin
   ATP + lovastatin-hydroxyacid form → AMP + PPi + lovastatin lactone form  (cytosol)
   Evidence: PMID 11560866, 7905377, 11950779

437. conversion of pro-durg lovastatin to active hydroxyacid form in hepatocytes, EC 3.1.1.2
   H2O + lovastatin lactone form → H+ + lovastatin-hydroxyacid form  (cytosol)
   Genes: V3C99_006365
   Evidence: PMID 9929499, 15772423, 1929403

438. efflux of lovastatin acid by P-gp from the enterocytes into lumen, EC 3.6.3.44
   ATP [cytosol] + H2O [cytosol] + lovastatin-hydroxyacid form [cytosol] → ADP [cytosol] + H+ [cytosol] + Pi [cytosol] + lovastatin-hydroxyacid form [extracellular]
   Genes: V3C99_006669
   Evidence: PMID 20103563

439. LVSTACIDitr
   lovastatin-hydroxyacid form [cytosol] ⇌ lovastatin-hydroxyacid form [endoplasmic reticulum]

440. efflux of lovastatin lactone by P-gp from the enterocytes into lumen, EC 3.6.3.44
   ATP [cytosol] + H2O [cytosol] + lovastatin lactone form [cytosol] → ADP [cytosol] + H+ [cytosol] + Pi [cytosol] + lovastatin lactone form [extracellular]
   Genes: V3C99_006669
   Evidence: PMID 20103563

441. uptake of lovastatin by enterocytes
   lovastatin lactone form [extracellular] ⇌ lovastatin lactone form [cytosol]
   Evidence: PMID 16714062

442. LVSTitr
   lovastatin lactone form [cytosol] ⇌ lovastatin lactone form [endoplasmic reticulum]

443. efflux of midazolam-glucuronide into hepatic vein
   Midazolam-glucuronide [cytosol] ⇌ Midazolam-glucuronide [extracellular]
   Evidence: PMID 18256203, 7199324

444. uptake of midazolam by enterocytes
   Midazolam [extracellular] ⇌ Midazolam [cytosol]
   Evidence: PMID 17498391

445. efflux of midazolam by P-gp from the enterocytes into lumen, EC 3.6.3.44
   ATP [cytosol] + H2O [cytosol] + Midazolam [cytosol] → ADP [cytosol] + H+ [cytosol] + Pi [cytosol] + Midazolam [extracellular]
   Genes: V3C99_006669
   Evidence: PMID 12751631

446. MDZitr
   Midazolam [cytosol] ⇌ Midazolam [endoplasmic reticulum]

447. MDZGLChr
   UDP-glucuronate + Midazolam → UDP + Midazolam-glucuronide  (endoplasmic reticulum)

448. MDZGLCitr
   Midazolam-glucuronide [endoplasmic reticulum] ⇌ Midazolam-glucuronide [cytosol]

449. pravastatin efflux into lumen for excretion into feces
   ATP [cytosol] + H2O [cytosol] + pravastatin [cytosol] → ADP [cytosol] + H+ [cytosol] + Pi [cytosol] + pravastatin [extracellular]
   Genes: V3C99_017265
   Evidence: PMID 17177112

450. uptake of pravastatin by enterocytes via proton coupled mechanism
   H+ [extracellular] + pravastatin [extracellular] ⇌ H+ [cytosol] + pravastatin [cytosol]
   Evidence: PMID 11192473, 1680649

451. pravastatin exit into portal blood
   pravastatin [cytosol] ⇌ pravastatin [extracellular]
   Evidence: PMID 11192473

452. PVSitr
   pravastatin [cytosol] ⇌ pravastatin [endoplasmic reticulum]

453. glucuronidation of pravastatin in hepatocytes
   UDP-glucuronate + pravastatin → H+ + UDP + pravastatin glucuronide  (endoplasmic reticulum)
   Evidence: PMID 1680649, 11950779

454. PVSGLUCitr
   pravastatin glucuronide [endoplasmic reticulum] ⇌ pravastatin glucuronide [cytosol]

455. efflux of pravastatin glucuronide into bile
   ATP [cytosol] + H2O [cytosol] + pravastatin glucuronide [cytosol] → ADP [cytosol] + H+ [cytosol] + Pi [cytosol] + pravastatin glucuronide [extracellular]
   Genes: V3C99_017265
   Evidence: PMID 16714062, 17177112

456. exit of pravastatin glucuronide into hepatic vein
   pravastatin glucuronide [cytosol] ⇌ pravastatin glucuronide [extracellular]
   Evidence: PMID 1680649, 11192473, 9804052, 16714062, 18563955

457. efflux of simvastatin dihydroxy acid form into bile
   ATP [cytosol] + H2O [cytosol] + simvastatin dihydroxy acid form [cytosol] → ADP [cytosol] + H+ [cytosol] + Pi [cytosol] + simvastatin dihydroxy acid form [extracellular]
   Genes: V3C99_006669
   Evidence: PMID 19482594, 16321621, 15497697
   Note: ISBN:9780071769396

458. efflux of simvastatin dihydroxy acid form into hepatic vein
   simvastatin dihydroxy acid form [cytosol] ⇌ simvastatin dihydroxy acid form [extracellular]
   Evidence: PMID 1971563

459. efflux of simvastatin by P-gp from the enterocytes into lumen, EC 3.6.3.44
   ATP [cytosol] + H2O [cytosol] + simvastatin lactone form [cytosol] → ADP [cytosol] + H+ [cytosol] + Pi [cytosol] + simvastatin lactone form [extracellular]
   Genes: V3C99_006669
   Evidence: PMID 15616150

460. uptake of simvastatin by enterocytes
   simvastatin lactone form [extracellular] ⇌ simvastatin lactone form [cytosol]
   Evidence: PMID 16714062

461. conversion of simvastatin pro-drug to active form, EC 3.1.1.2
   H2O + simvastatin lactone form → H+ + simvastatin dihydroxy acid form  (cytosol)
   Genes: V3C99_006365
   Evidence: PMID 1976071, 9321523, 1971563, 11950779

462. conversion of open acid form to lactone form of simvastatin
   ATP + simvastatin dihydroxy acid form → AMP + PPi + simvastatin lactone form  (cytosol)
   Evidence: PMID 11950779

463. uptake of tacrolimus by enterocytes
   Tacrolimus [extracellular] ⇌ Tacrolimus [cytosol]
   Evidence: PMID 12676880

464. efflux of tacrolimus into intestinal lumen by P-gp
   ATP [cytosol] + H2O [cytosol] + Tacrolimus [cytosol] → ADP [cytosol] + H+ [cytosol] + Pi [cytosol] + Tacrolimus [extracellular]
   Genes: V3C99_006669
   Note: https://link.springer.com/chapter/10.1007/978-1-4419-0840-7_2

465. TACRitr
   Tacrolimus [cytosol] ⇌ Tacrolimus [endoplasmic reticulum]

Subsystem: Drug metabolism